# Protein translocation > mitochondrion > inner mitochondrion membrane presequence-dependent insertion system

Organism: Spirodela polyrhiza
Source: MapMan bin assignment (MapMan store resource 545)

Protein translocation > mitochondrion > inner mitochondrion membrane presequence-dependent insertion system > membrane insertase (Oxa1) (1):
spipo1g0099800

Identifier: 23.2.5
Parent bin: Protein translocation > mitochondrion
Child terms with annotated genes: Protein translocation > mitochondrion > inner mitochondrion membrane presequence-dependent insertion system > membrane insertase (Oxa1) (1)
